Protoporphyrin-IX biosynthesis in Nakamurella flava

Class: Porphyrin-containing compound metabolism. Proteins placed by automatic annotation (unreviewed entries).

Sub-pathway: 5-aminolevulinate from L-glutamyl-tRNA(Glu)
Step 1 of 2: glutamyl-tRNA reductase (EC 1.2.1.70). Genes: hemA (FDO65_07315, A0A4U6QM34)
  (S)-4-amino-5-oxopentanoate + tRNA(Glu) + NADP(+) = L-glutamyl-tRNA(Glu) + NADPH + H(+) [RHEA:12344]
Step 2 of 2: glutamate-1-semialdehyde 2,1-aminomutase (EC 5.4.3.8). Genes: hemL (FDO65_07355, A0A4V6CSF3)
  (S)-4-amino-5-oxopentanoate = 5-aminolevulinate [RHEA:14265]

Sub-pathway: coproporphyrinogen-III from 5-aminolevulinate
Step 1 of 4: porphobilinogen synthase (EC 4.2.1.24). Genes: hemB (FDO65_07350, A0A4U6QLH9)
  2 5-aminolevulinate = porphobilinogen + 2 H2O + H(+) [RHEA:24064]
Step 4 of 4: uroporphyrinogen decarboxylase (EC 4.1.1.37). Genes: hemE (FDO65_07320, A0A4U6QLG3)
  uroporphyrinogen III + 4 H(+) = coproporphyrinogen III + 4 CO2 [RHEA:19865]
